L-serine biosynthesis in Faecalibacillus intestinalis

Class: Amino-acid biosynthesis. Proteins placed by automatic annotation (unreviewed entries).

Sub-pathway: L-serine from 3-phospho-D-glycerate
Step 1 of 3: phosphoglycerate dehydrogenase (EC 1.1.1.95); 2-oxoglutarate reductase (EC 1.1.1.399). Genes: C7U54_12095 (A0A2T3FPV8)
  (2R)-3-phosphoglycerate + NAD(+) = 3-phosphooxypyruvate + NADH + H(+) [RHEA:12641]
  (R)-2-hydroxyglutarate + NAD(+) = 2-oxoglutarate + NADH + H(+) [RHEA:49612]
Step 2 of 3: phosphoserine transaminase (EC 2.6.1.52). Genes: serC (C7U54_12100, A0A2T3FPS7)
  O-phospho-L-serine + 2-oxoglutarate = 3-phosphooxypyruvate + L-glutamate [RHEA:14329]
  4-(phosphooxy)-L-threonine + 2-oxoglutarate = (R)-3-hydroxy-2-oxo-4-phosphooxybutanoate + L-glutamate [RHEA:16573]
